Organism: Aegilops tauschii
Source: MapMan bin assignment (PLAZA 5.0)

Genes assigned to this bin (1):
- AET5Gv20899400

MapMan bin: Protein homeostasis > ubiquitin-proteasome system > membrane-associated protein degradation > ER-associated protein degradation (ERAD) > HRD1 E3 ubiquitin ligase complex > associated plant-specific component PAWH
Identifier: 19.2.4.2.1.6
Parent bin: Protein homeostasis > ubiquitin-proteasome system > membrane-associated protein degradation > ER-associated protein degradation (ERAD) > HRD1 E3 ubiquitin ligase complex
